Ubiquinone biosynthesis in Gambusia affinis

Class: Cofactor biosynthesis. Proteins placed by automatic annotation (unreviewed entries).

Member: 2-methoxy-6-polyprenyl-1,4-benzoquinol methylase (EC 2.1.1.201). Genes: COQ5 (CCH79_00013286, A0A315VDK0)
  a 2-methoxy-6-(all-trans-polyprenyl)benzene-1,4-diol + S-adenosyl-L-methionine = a 5-methoxy-2-methyl-3-(all-trans-polyprenyl)benzene-1,4-diol + S-adenosyl-L-homocysteine + H(+) [RHEA:28286]
Member: 3-demethylubiquinol 3-O-methyltransferase (EC 2.1.1.64); polyprenyldihydroxybenzoate methyltransferase (EC 2.1.1.114). Genes: COQ3 (CCH79_00012020, A0A315W8D7)
  a 3-demethylubiquinol + S-adenosyl-L-methionine = a ubiquinol + S-adenosyl-L-homocysteine + H(+) [RHEA:44380]
  a 3-demethylubiquinone + S-adenosyl-L-methionine = a ubiquinone + S-adenosyl-L-homocysteine [RHEA:81215]
  a 3,4-dihydroxy-5-(all-trans-polyprenyl)benzoate + S-adenosyl-L-methionine = a 4-hydroxy-3-methoxy-5-(all-trans-polyprenyl)benzoate + S-adenosyl-L-homocysteine + H(+) [RHEA:44452]
Member: 4-hydroxybenzoate polyprenyltransferase (EC 2.5.1.39). Genes: COQ2 (CCH79_00009018, A0A315UWV7)
  an all-trans-polyprenyl diphosphate + 4-hydroxybenzoate = a 4-hydroxy-3-(all-trans-polyprenyl)benzoate + diphosphate [RHEA:44504]
  all-trans-decaprenyl diphosphate + 4-hydroxybenzoate = 4-hydroxy-3-(all-trans-decaprenyl)benzoate + diphosphate [RHEA:44564]
  all-trans-nonaprenyl diphosphate + 4-hydroxybenzoate = 4-hydroxy-3-(all-trans-nonaprenyl)benzoate + diphosphate [RHEA:17709]
Member: 4-hydroxybenzoate polyprenyltransferase (EC 2.5.1.39). Genes: CCH79_00016886 (A0A315WA23)
  all-trans-decaprenyl diphosphate + 4-hydroxybenzoate = 4-hydroxy-3-(all-trans-decaprenyl)benzoate + diphosphate [RHEA:44564]
  menadiol + (2E,6E,10E)-geranylgeranyl diphosphate = menaquinol-4 + diphosphate [RHEA:74083]
Member: 3-demethoxyubiquinol 3-hydroxylase (EC 1.14.99.60). Genes: COQ7 (CCH79_00012763, A0A315V0P9)
  a 5-methoxy-2-methyl-3-(all-trans-polyprenyl)benzene-1,4-diol + AH2 + O2 = a 3-demethylubiquinol + A + H2O [RHEA:50908]
Other members. Genes: CCH79_00010169 (A0A315VNQ2), CCH79_00000099 (A0A315VWA7)
